Pathway: Caffeine metabolism - Maniola jurtina (meadow brown)
KEGG pathway mju00232
Organism: Maniola jurtina (meadow brown) (Eukaryotes > Animals > Insects > Lepidoptera)
Projected from a reference pathway through KEGG orthologs, so not all of it need apply to this organism.
Class: Metabolism > Biosynthesis of other secondary metabolites

Reactions:
1-Methylxanthine => 1-Methyluric acid. 1-Methylxanthine + H2O + Oxygen <=> 1-Methyluric acid + Hydrogen peroxide (R07942, EC 1.17.3.2). Catalysed by xanthine dehydrogenase/oxidase: ry (123869419), Xdh2 (123869421), 123872921, 123872923, 123873115, 123873116, 123873117, 123873118, 123873119, 123873120, 123873121, 123873139, 123873140, 123873263, 123873299, 123873431.
1,3,7-Trimethyluric acid => 3,6,8-Trimethylallantoin. 1,3,7-Trimethyluric acid + Oxygen + 2 H2O <=> 3,6,8-Trimethylallantoin + CO2 + Hydrogen peroxide (R07981, EC 1.7.3.3). Catalysed by urate oxidase: Uro (123869693).
1,7-Dimethylxanthine => 1,7-Dimethyluric acid. 1,7-Dimethylxanthine + Oxygen + H2O <=> 1,7-Dimethyluric acid + Hydrogen peroxide (R07977, EC 1.17.3.2). Catalysed by xanthine dehydrogenase/oxidase: ry, Xdh2, 123872921, 123872923, 123873115, 123873116, 123873117, 123873118, 123873119, 123873120, 123873121, 123873139, 123873140, 123873263, 123873299, 123873431.
Theobromine => 3,7-Dimethyluric acid. Theobromine + H2O + Oxygen <=> 3,7-Dimethyluric acid + Hydrogen peroxide (R07978, EC 1.17.3.2). Catalysed by xanthine dehydrogenase/oxidase: ry, Xdh2, 123872921, 123872923, 123873115, 123873116, 123873117, 123873118, 123873119, 123873120, 123873121, 123873139, 123873140, 123873263, 123873299, 123873431.
7-Methylxanthine => 7-Methyluric acid. 7-Methylxanthine + Oxygen + H2O <=> 7-Methyluric acid + Hydrogen peroxide (R07979, EC 1.17.3.2). Catalysed by xanthine dehydrogenase/oxidase: ry, Xdh2, 123872921, 123872923, 123873115, 123873116, 123873117, 123873118, 123873119, 123873120, 123873121, 123873139, 123873140, 123873263, 123873299, 123873431.
